TUBA4B: predicted functional interactions
Reactome functional interaction network. Organism: Homo sapiens.

TUBA4B has a predicted functional interaction (classifier score) with TUBA1A (0.91), TUBA1C (0.92), TUBA4A (0.96), TUBB (0.93).